Nitrogen metabolism - Vagococcus fluvialis
KEGG pathway vfv00910
Organism: Vagococcus fluvialis (Prokaryotes > Bacteria > Bacilli > Vagococcus)
Projected from a reference pathway through KEGG orthologs, so not all of it need apply to this organism.
Class: Metabolism > Energy metabolism

Reactions:
- Carbamoyl phosphate => Carbamate. ATP + Carbamate <=> ADP + Carbamoyl phosphate (R01395, EC 2.7.2.2). Catalysed by carbamate kinase: arcC (K5K99_12360).
- Ammonia => L-Glutamine. ATP + L-Glutamate + Ammonia <=> ADP + Orthophosphate + L-Glutamine (R00253, EC 6.3.1.2). Catalysed by glutamine synthetase: glnA (K5K99_10925).
- L-Glutamate <=> Ammonia. L-Glutamate + NADP+ + H2O <=> 2-Oxoglutarate + Ammonia + NADPH + H+ (R00248, EC 1.4.1.4). Catalysed by glutamate dehydrogenase (NADP+): gdhA (K5K99_09030).
- CO2 => HCO3-. HCO3- + H+ <=> CO2 + H2O (R10092, EC 4.2.1.1). Catalysed by carbonic anhydrase: K5K99_06875.
